Organism: Rhodovulum steppense. Proteins placed by automatic annotation (unreviewed entries).

Sub-pathway: S-methyl-5-thio-alpha-D-ribose 1-phosphate from S-methyl-5'-thioadenosine (phosphorylase route)
Step 1 of 1: S-methyl-5'-thioadenosine phosphorylase (EC 2.4.2.28). Genes: mtnP (EV216_11260, A0A4R1YUI6)
  S-methyl-5'-thioadenosine + phosphate = 5-(methylsulfanyl)-alpha-D-ribose 1-phosphate + adenine [RHEA:11852]

Sub-pathway: L-methionine from S-methyl-5-thio-alpha-D-ribose 1-phosphate
Step 1 of 6: S-methyl-5-thioribose-1-phosphate isomerase (EC 5.3.1.23). Genes: mtnA (EV216_13022, A0A4R1YK78)
  5-(methylsulfanyl)-alpha-D-ribose 1-phosphate = 5-(methylsulfanyl)-D-ribulose 1-phosphate [RHEA:19989]
  5-deoxy-alpha-D-ribose 1-phosphate = 5-deoxy-D-ribulose 1-phosphate [RHEA:61296]

Pathway: L-methionine biosynthesis via salvage pathway (amino-acid biosynthesis) in Rhodovulum steppense.
